# Thermosipho melanesiensis BI429

Carbohydrate-active enzymes of this genome, by CAZy family (locus or protein name [GenBank protein]).
Taxonomy ID: 391009
Lineage: cellular organisms; Bacteria; Thermotogati; Thermotogota; Thermotogae; Thermotogales; Fervidobacteriaceae; Thermosipho; Thermosipho melanesiensis
Glycoside Hydrolases (GH) in 23 proteins; GlycosylTransferases (GT) in 24 proteins; Carbohydrate Esterases (CE) in 1 proteins; Carbohydrate-Binding Modules (CBM) in 7 proteins

GH1
  Tmel_1638 [ABR31482.1]
GH3
  Tmel_0689 [ABR30553.1]
GH4
  Tmel_0765 [ABR30628.1]
GH13
  Tmel_0458 [ABR30325.1]
  Tmel_0736 [ABR30599.1]
  Tmel_0770 [ABR30632.1]
  Tmel_1580 [ABR31424.1]
GH20
  Tmel_1226 [ABR31079.1]
GH23
  Tmel_0475 [ABR30342.1]
  Tmel_1311 [ABR31160.1]
  Tmel_1794 [ABR31629.1]
GH31
  Tmel_1611 [ABR31455.1]
GH36
  Tmel_0423 [ABR30291.1]
GH38
  Tmel_1011 [ABR30872.1]
GH57
  Tmel_0339 [ABR30209.1]
GH85+CBM32
  Tmel_1016 [ABR30877.1]
GH130
  Tmel_0764 [ABR30627.1]
  Tmel_1013 [ABR30874.1]
GH191
  Tmel_0991 [ABR30852.1]
GHnc
  Tmel_1338 [ABR31187.1]
GT2
  Tmel_0218 [ABR30092.1]
  Tmel_0219 [ABR30093.1]
  Tmel_0515 [ABR30382.1]
  Tmel_1068 [ABR30928.1]
GT4
  Tmel_0364 [ABR30233.1]
  Tmel_0365 [ABR30234.1]
  Tmel_0513 [ABR30380.1]
  Tmel_0533 [ABR30400.1]
  Tmel_0994 [ABR30855.1]
  Tmel_1064 [ABR30924.1]
  Tmel_1701 [ABR31540.1]
  Tmel_1717 [ABR31556.1]
  Tmel_1821 [ABR31656.1]
GT5
  Tmel_0077 [ABR29954.1]
GT26
  Tmel_1334 [ABR31183.1]
GT28
  Tmel_0891 [ABR30752.1]
GT35
  Tmel_1798 [ABR31633.1]
GT51
  Tmel_0379 [ABR30248.1]
GT119
  Tmel_0635 [ABR30499.1]
  Tmel_0943 [ABR30804.1]
GT121
  Tmel_0446 [ABR30313.1]
GTnc
  Tmel_0362 [ABR30231.1]
  Tmel_0363 [ABR30232.1]
  Tmel_1066 [ABR30926.1]
CE9
  Tmel_0694 [ABR30558.1]
CBM41+CBM48+GH13
  Tmel_0459 [ABR30326.1]
CBM48+CBM48+GH57
  Tmel_0803 [ABR30664.1]
CBM48+GH13
  Tmel_0548 [ABR30415.1]
CBM50+CBM50
  Tmel_0188 [ABR30065.1]
CBMnc
  Tmel_0992 [ABR30853.1]